A KEGG organism pathway
Organism: Acetivibrio thermocellus ATCC 27405 (Prokaryotes > Bacteria > Clostridia > Acetivibrio)
Derived from the reference map by orthology, which does not show that the pathway is active here.

Reaction sequence 1 (genes listed for only part of it):
Step 1: D-Glyceraldehyde 3-phosphate + Pyruvate <=> 1-Deoxy-D-xylulose 5-phosphate. Pyruvate + D-Glyceraldehyde 3-phosphate <=> 1-Deoxy-D-xylulose 5-phosphate + CO2 (R05636, EC 2.2.1.7). Catalysed by 1-deoxy-D-xylulose-5-phosphate synthase: Cthe_0828.
Step 2: 1-Deoxy-D-xylulose 5-phosphate => 2-C-Methyl-D-erythritol 4-phosphate. 2-C-Methyl-D-erythritol 4-phosphate + NADP+ <=> 1-Deoxy-D-xylulose 5-phosphate + NADPH + H+ (R05688, EC 1.1.1.267). Catalysed by 1-deoxy-D-xylulose-5-phosphate reductoisomerase: Cthe_0999.
Step 3: 2-C-Methyl-D-erythritol 4-phosphate => 4-(Cytidine 5'-diphospho)-2-C-methyl-D-erythritol. 2-C-Methyl-D-erythritol 4-phosphate + CTP <=> 4-(Cytidine 5'-diphospho)-2-C-methyl-D-erythritol + Diphosphate (R05633, EC 2.7.7.60). Catalysed by 2-C-methyl-D-erythritol 4-phosphate cytidylyltransferase: Cthe_2941.
Step 4: 4-(Cytidine 5'-diphospho)-2-C-methyl-D-erythritol => 2-Phospho-4-(cytidine 5'-diphospho)-2-C-methyl-D-erythritol. 4-(Cytidine 5'-diphospho)-2-C-methyl-D-erythritol + ATP <=> 2-Phospho-4-(cytidine 5'-diphospho)-2-C-methyl-D-erythritol + ADP (R05634, EC 2.7.1.148). Catalysed by 4-diphosphocytidyl-2-C-methyl-D-erythritol kinase: Cthe_2403.
Step 5: 2-Phospho-4-(cytidine 5'-diphospho)-2-C-methyl-D-erythritol => 2-C-Methyl-D-erythritol 2,4-cyclodiphosphate. 2-Phospho-4-(cytidine 5'-diphospho)-2-C-methyl-D-erythritol <=> 2-C-Methyl-D-erythritol 2,4-cyclodiphosphate + CMP (R05637, EC 4.6.1.12). Catalysed by 2-C-methyl-D-erythritol 2,4-cyclodiphosphate synthase: Cthe_2946.
Step 6: 2-C-Methyl-D-erythritol 2,4-cyclodiphosphate => 1-Hydroxy-2-methyl-2-butenyl 4-diphosphate. 2-C-Methyl-D-erythritol 2,4-cyclodiphosphate + 2 Reduced ferredoxin <=> 1-Hydroxy-2-methyl-2-butenyl 4-diphosphate + H2O + 2 Oxidized ferredoxin (R08689, EC 1.17.7.1). Catalysed by (E)-4-hydroxy-3-methylbut-2-enyl-diphosphate synthase: Cthe_0997. Alternatively: 1-Hydroxy-2-methyl-2-butenyl 4-diphosphate + H2O + Oxidized flavodoxin <=> 2-C-Methyl-D-erythritol 2,4-cyclodiphosphate + Reduced flavodoxin (R10859, EC 1.17.7.3). Catalysed by (E)-4-hydroxy-3-methylbut-2-enyl-diphosphate synthase: Cthe_0997.
Step 7: 1-Hydroxy-2-methyl-2-butenyl 4-diphosphate => Isopentenyl diphosphate. 1-Hydroxy-2-methyl-2-butenyl 4-diphosphate + 2 Reduced ferredoxin + 2 H+ <=> Isopentenyl diphosphate + 2 Oxidized ferredoxin + H2O (R05884, EC 1.17.7.4). Catalysed by 4-hydroxy-3-methylbut-2-en-1-yl diphosphate reductase: Cthe_0714.
Step 8: Isopentenyl diphosphate <=> Dimethylallyl diphosphate. Reaction R01123. No gene is listed for this step.

Reaction sequence 2:
Step 1: Dimethylallyl diphosphate + Isopentenyl diphosphate => Geranyl diphosphate. Dimethylallyl diphosphate + Isopentenyl diphosphate <=> Diphosphate + Geranyl diphosphate (R01658, EC 2.5.1.1). Catalysed by geranylgeranyl diphosphate synthase, type II: Cthe_0831.
Step 2: Geranyl diphosphate + Isopentenyl diphosphate => trans,trans-Farnesyl diphosphate. Geranyl diphosphate + Isopentenyl diphosphate <=> Diphosphate + trans,trans-Farnesyl diphosphate (R02003, EC 2.5.1.10). Catalysed by geranylgeranyl diphosphate synthase, type II: Cthe_0831.
Step 3: trans,trans-Farnesyl diphosphate + Isopentenyl diphosphate => Geranylgeranyl diphosphate. trans,trans-Farnesyl diphosphate + Isopentenyl diphosphate <=> Diphosphate + Geranylgeranyl diphosphate (R02061, EC 2.5.1.29). Catalysed by geranylgeranyl diphosphate synthase, type II: Cthe_0831.

Further reactions:
  1-Hydroxy-2-methyl-2-butenyl 4-diphosphate => Dimethylallyl diphosphate. Dimethylallyl diphosphate + 2 Oxidized ferredoxin + H2O <=> 1-Hydroxy-2-methyl-2-butenyl 4-diphosphate + 2 Reduced ferredoxin + 2 H+ (R08210, EC 1.17.7.4). Catalysed by 4-hydroxy-3-methylbut-2-en-1-yl diphosphate reductase: Cthe_0714.
  trans,trans-Farnesyl diphosphate => di-trans,poly-cis-Undecaprenyl diphosphate. trans,trans-Farnesyl diphosphate + 8 Isopentenyl diphosphate <=> di-trans,poly-cis-Undecaprenyl diphosphate + 8 Diphosphate (R06447, EC 2.5.1.31). Catalysed by undecaprenyl diphosphate synthase: Cthe_1001.

Compounds on the reference map, across all species:
Pyruvate; Acetyl-CoA; D-Glyceraldehyde 3-phosphate; Isopentenyl diphosphate; Dimethylallyl diphosphate; Acetoacetyl-CoA; Geranyl diphosphate; Geranylgeranyl diphosphate; (S)-3-Hydroxy-3-methylglutaryl-CoA; (R)-Mevalonate; trans,trans-Farnesyl diphosphate; (R)-5-Phosphomevalonate; (2E,6E)-Farnesol; (R)-5-Diphosphomevalonate; all-trans-Hexaprenyl diphosphate; cis-1,4-Polyisoprene; 2-trans,6-trans-Farnesal; all-trans-Nonaprenyl diphosphate; all-trans-Octaprenyl diphosphate; all-trans-Heptaprenyl diphosphate; Protein C-terminal S-farnesyl-L-cysteine; di-trans,poly-cis-Undecaprenyl diphosphate; Protein C-terminal S-farnesyl-L-cysteine methyl ester; Phytyl diphosphate; ditrans,polycis-Polyprenyl diphosphate; Polyprenol; 2-C-Methyl-D-erythritol 4-phosphate; 4-(Cytidine 5'-diphospho)-2-C-methyl-D-erythritol; 2-Phospho-4-(cytidine 5'-diphospho)-2-C-methyl-D-erythritol; 1-Deoxy-D-xylulose 5-phosphate; 2-C-Methyl-D-erythritol 2,4-cyclodiphosphate; 1-Hydroxy-2-methyl-2-butenyl 4-diphosphate; Isoprene; 2-cis,6-trans-Farnesyl diphosphate; all-trans-Decaprenyl diphosphate; trans,octacis-Decaprenyl diphosphate; Farnesylcysteine; 2-cis,6-cis-Farnesyl diphosphate; tritrans,heptacis-Undecaprenyl diphosphate; trans,polycis-Polyprenyl diphosphate; S-Farnesyl protein; trans,trans-Farnesyl phosphate; Isopentenyl phosphate; (R)-Mevalonate 3-phosphate; (R)-Mevalonate 3,5-bisphosphate; trans-Anhydromevalonate 5-phosphate

Name of this pathway: Terpenoid backbone biosynthesis - Acetivibrio thermocellus ATCC 27405
KEGG pathway cth00900
Class: Metabolism > Metabolism of terpenoids and polyketides

Terpenoids, also known as isoprenoids, are a large class of natural products consisting of isoprene (C5) units. There are two biosynthetic pathways, the mevalonate pathway and the non-mevalonate pathway or the MEP/DOXP pathway, for the terpenoid building blocks: isopentenyl diphosphate (IPP) and dimethylallyl diphosphate (DMAPP). The action of prenyltransferases then generates higher-order building blocks: geranyl diphosphate (GPP), farsenyl diphosphate (FPP), and geranylgeranyl diphosphate (GGPP), which are the precursors of monoterpenoids (C10), sesquiterpenoids (C15), and diterpenoids (C20), respectively. Condensation of these building blocks gives rise to the precursors of sterols (C30) and carotenoids (C40). The MEP/DOXP pathway is absent in higher animals and fungi, but in green plants the MEP/DOXP and mevalonate pathways co-exist in separate cellular compartments. The MEP/DOXP pathway, operating in the plastids, is responsible for the formation of essential oil monoterpenes and linalyl acetate, some sesquiterpenes, diterpenes, and carotenoids and phytol. The mevalonate pathway, operating in the cytosol, gives rise to triterpenes, sterols, and most sesquiterpenes.

Related pathways:
  Glycolysis / Gluconeogenesis; Cysteine and methionine metabolism
